ecModel_batch_curated (Yeast-Species-GEMs, ec_Tetrapisispora_phaffii_GEM): Lysine degradation
Organism: Tetrapisispora phaffii
16 reactions and 7 genes.

1. aldehyde dehydrogenase (acetylaldehyde, NAD), EC 1.2.1.5
   acetaldehyde + H2O + NAD -> acetate + 2 H+ + NADH  (mitochondrion)
   Genes: G8C0X1_TETPH

2. aldehyde dehydrogenase (acetylaldehyde, NADP), EC 1.2.1.5
   acetaldehyde + H2O + NADP(+) -> acetate + 2 H+ + NADPH  (mitochondrion)
   Genes: G8C0X1_TETPH

3. aldehyde dehydrogenase (indole-3-acetaldehyde, NAD), EC 1.2.1.5
   H2O + indol-3-ylacetaldehyde + NAD -> 2 H+ + indole-3-acetate + NADH  (mitochondrion)
   Genes: G8C0X1_TETPH

4. aldehyde dehydrogenase (indole-3-acetaldehyde, NADP), EC 1.2.1.5
   H2O + indol-3-ylacetaldehyde + NADP(+) -> 2 H+ + indole-3-acetate + NADPH  (mitochondrion)
   Genes: G8C0X1_TETPH

5. Aminobutyraldehyde dehydrogenase, EC 1.2.1.5
   4-aminobutanal + H2O + NAD -> gamma-aminobutyrate + 2 H+ + NADH  (mitochondrion)
   Genes: G8C0X1_TETPH

6. saccharopine dehydrogenase (NADP, L-glutamate forming), EC 1.5.1.10
   H+ + L-allysine + L-glutamate + NADPH -> H2O + L-saccharopine + NADP(+)  (cytoplasm)
   Genes: G8C0S1_TETPH

7. saccharopine dehydrogenase (NAD, L-lysine forming) (No1)
   H2O + L-saccharopine + NAD + 1.4775e-05 prot_G8C1D9 -> 2-oxoglutarate + H+ + L-lysine + NADH  (cytoplasm)
   Genes: G8C1D9_TETPH

8. aldehyde dehydrogenase (acetaldehyde, NADP), EC 1.2.1.4
   acetaldehyde + H2O + NADP(+) -> acetate + 2 H+ + NADPH  (cytoplasm)
   Genes: G8C0X1_TETPH

9. aldehyde dehydrogenase (indole-3-acetaldehyde, NADP), EC 1.2.1.4
   H2O + indol-3-ylacetaldehyde + NADP(+) -> 2 H+ + indole-3-acetate + NADPH  (cytoplasm)
   Genes: G8C0X1_TETPH

10. acetyl-CoA C-acetyltransferase, EC 2.3.1.9
   2 acetyl-CoA -> acetoacetyl-CoA + CoA  (cytoplasm)
   Genes: G8BRG0_TETPH

11. acetyl-CoA C-acetyltransferase (reversible), EC 2.3.1.9
   acetoacetyl-CoA + CoA -> 2 acetyl-CoA  (cytoplasm)
   Genes: G8BRG0_TETPH

12. acetyl-CoA C-acetyltransferase, EC 2.3.1.9
   2 acetyl-CoA -> acetoacetyl-CoA + CoA  (mitochondrion)
   Genes: G8BRG0_TETPH

13. acetyl-CoA C-acetyltransferase (reversible), EC 2.3.1.9
   acetoacetyl-CoA + CoA -> 2 acetyl-CoA  (mitochondrion)
   Genes: G8BRG0_TETPH

14. glycine-cleavage complex (lipoamide) (No1)
   dihydrolipoamide [mitochondrion] + NAD [mitochondrion] + 3.0899e-07 prot_G8BS75 [cytoplasm] + 3.0899e-07 prot_G8BMV8 [cytoplasm] + 3.0899e-07 prot_G8BV36 [cytoplasm] -> H+ [mitochondrion] + lipoamide [mitochondrion] + NADH [mitochondrion]
   Genes: G8BMV8_TETPH and G8BS75_TETPH and G8BV36_TETPH

15. oxoglutarate dehydrogenase (lipoamide) (No1)
   2-oxoglutarate [mitochondrion] + H+ [mitochondrion] + lipoamide [mitochondrion] + 4.2801e-07 prot_G8BS75 [cytoplasm] + 4.2801e-07 prot_G8BMV8 [cytoplasm] + 4.2801e-07 prot_G8BV36 [cytoplasm] -> CO2 [mitochondrion] + S(8)-succinyldihydrolipoamide [mitochondrion]
   Genes: G8BMV8_TETPH and G8BS75_TETPH and G8BV36_TETPH

16. oxoglutarate dehydrogenase (dihydrolipoamide S-succinyltransferase) (No1)
   CoA [mitochondrion] + S(8)-succinyldihydrolipoamide [mitochondrion] + 3.0899e-07 prot_G8BS75 [cytoplasm] + 3.0899e-07 prot_G8BMV8 [cytoplasm] + 3.0899e-07 prot_G8BV36 [cytoplasm] -> dihydrolipoamide [mitochondrion] + succinyl-CoA [mitochondrion]
   Genes: G8BMV8_TETPH and G8BS75_TETPH and G8BV36_TETPH

Genes: G8BRG0_TETPH, G8C0X1_TETPH, G8C0S1_TETPH, G8BMV8_TETPH, G8BS75_TETPH, G8BV36_TETPH, G8C1D9_TETPH